Pathway: Nucleotide excision repair - Oxynema acuminatum
KEGG pathway oac03420
Organism: Oxynema acuminatum (Prokaryotes > Bacteria > Cyanobacteriota > Oxynema)
Projected from a reference pathway through KEGG orthologs, so not all of it need apply to this organism.
Class: Genetic Information Processing > Replication and repair

Nucleotide excision repair (NER) is a mechanism to recognize and repair bulky DNA damage caused by compounds, environmental carcinogens, and exposure to UV-light. In humans hereditary defects in the NER pathway are linked to at least three diseases: xeroderma pigmentosum (XP), Cockayne syndrome (CS), and trichothiodystrophy (TTD). The repair of damaged DNA involves at least 30 polypeptides within two different sub-pathways of NER known as transcription-coupled repair (TCR-NER) and global genome repair (GGR-NER). TCR refers to the expedited repair of lesions located in the actively transcribed strand of genes by RNA polymerase II (RNAP II). In GGR-NER the first step of damage recognition involves XPC-hHR23B complex together with XPE complex (in prokaryotes, uvrAB complex). The following steps of GGR-NER and TCR-NER are similar.

Genes:
  Oscil6304_2313: transcription-repair coupling factor Mfd [K03723; EC 5.6.2.4]
  Oscil6304_0113: Excinuclease ABC subunit A [K03701]
  Oscil6304_2540: Excinuclease ABC subunit B [K03702]
  Oscil6304_1321: Excinuclease ABC subunit C [K03703]
  Oscil6304_2509: ATP-dependent DNA helicase PcrA [K03657; EC 5.6.2.4]
  Oscil6304_5682: DNA/RNA helicase, superfamily I [K03657; EC 5.6.2.4]
  Oscil6304_5659: DNA polymerase I [K02335; EC 2.7.7.7]
  Oscil6304_1393: DNA ligase, NAD-dependent [K01972; EC 6.5.1.2]
  Oscil6304_5990: NAD-dependent DNA ligase [K01972; EC 6.5.1.2]
